Organism: Zea mays CML247
Source: MaizeGDB_E2P2_CML247 E2P2 pathway table (computationally predicted pathway/genome database)

Reactions in order:
1. uridine + H2O => D-ribofuranose + uracil (EC 3.2.2.3)
   enzyme: uridine nucleosidase, encoded by Zm00023ab041000, Zm00023ab180940, Zm00023ab248200
   follows step 3
2. 5-phospho-α-D-ribose 1-diphosphate + uracil => diphosphate + UMP (EC 2.4.2.9)
   enzyme: uracil phosphoribosyltransferase, encoded by Zm00023ab037810, Zm00023ab105560, Zm00023ab172610, Zm00023ab216100, Zm00023ab235590, Zm00023ab298440, Zm00023ab338510, Zm00023ab424000
3. UMP + H2O => uridine + phosphate (EC 3.1.3.5)
   enzyme: 5'-nucleotidase, encoded by Zm00023ab029390, Zm00023ab061070, Zm00023ab159440, Zm00023ab224490, Zm00023ab311620, Zm00023ab323040, Zm00023ab343720, Zm00023ab372350
   follows step 4
4. uridine + GTP => H+ + UMP + GDP (EC 2.7.1.48)
   enzyme: uridine/cytidine kinase, encoded by Zm00023ab037810, Zm00023ab105560, Zm00023ab139280, Zm00023ab172610, Zm00023ab216100, Zm00023ab235590, Zm00023ab259670, Zm00023ab338510, Zm00023ab432830, Zm00023ab432840

Genes (23): Zm00023ab041000, Zm00023ab180940, Zm00023ab248200, Zm00023ab037810, Zm00023ab105560, Zm00023ab172610, Zm00023ab216100, Zm00023ab235590, Zm00023ab298440, Zm00023ab338510, Zm00023ab424000, Zm00023ab029390, Zm00023ab061070, Zm00023ab159440, Zm00023ab224490, Zm00023ab311620, Zm00023ab323040, Zm00023ab343720, Zm00023ab372350, Zm00023ab139280, Zm00023ab259670, Zm00023ab432830, Zm00023ab432840

Pathway name: pyrimidine salvage pathway

Identifier: PWYQT-4445
Pathway class: Pyrimidine Nucleotide Biosynthesis
Linked pathways: 5-phospho-α-D-ribose 1-diphosphate -> PRPP biosynthesis; UMP -> UMP biosynthesis I

Summary (from the reference record of this pathway):
General background: Pyrimidine nucleotide are essential compounds required in a plethora of metabolic events that ensure normal growth, development and reproduction of plants [PMID 16669783]. As true for the nucleotides fabricated in the superpathway of purine nucleotides de novo biosynthesis I pyrimidines are produced in a energy consuming biosynthetic pathway (see UMP biosynthesis), hence plants have developed ways to recycle nucleosides and components in metabolic low-cost pathways such as in the pyrimidine salvage pathway (this pathway). It appears that a tight correlation exists in plants which connects pyrimidine de novo biosynthesis and salvage pathway in a coordinately regulated manner [PMID 15820655]. When cells are at rest the demand for nucleotides can be generally satisfied by reusing preformed nucleosides and bases through the corresponding salvage pathways. It has also been reported that in time of high requisition such as germination, pollen tube growth, flowering, and seed set the salvage pathway appears to be the preferred source for nucleotide production during the first few hours which only later on switches over to the de novo biosynthesis of pyrimidine nucleotides [PMID 14977572]. About the pathway: Uridine 5'-monophosphate (UMP) is the end product of the de novo biosynthesis. UMP can be recycled via two compounds involved in pyrimidine metabolism, i.e. the base uracil and the nucleoside uridine. Uracil is the only base that can be directly reused whereas pyrimidine nucleosides such as uridine and cytidine are restored to their corresponding nucleotides UMP and CMP, respectively [PMID 5075284]. The only enzyme that has been functionally characterized in the Arabidopsis pathway is the bi-functional uridine kinase/ uracil phosphoribosyltransferase (AtUK/UPRT1). The uridine kinase activity was found in the N-terminal region of the gene whereas the uracil phosphoribosyltransferase activity was located in the C-terminal region. The molecular function of UK, i.e. catalyzing the formation of uridine 5'-monophosphate (UMP) from uridine and adenine 5'-triphosphate (ATP) and UPRT, i.e. catalyzing the formation of UMP from uracil and phosphoribosyl-α-1-pyrophosphate (PRPP), respectively was confirmed in mutants and double mutants of E. coli [PMID 17143579]. It has been shown that certain enzymes involved in salvage pathways e.g. uracil phosphoribosyltransferase (UPRT) exist in small gene families in plants with the isoforms being differentially expressed either in the cytosol or plastids [PMID 15806101] [PMID 14593172]. The two other enzymes of the Arabidopsis pyrimidine salvage pathway, i.e. the pyrimidin specific 5'-nucleotidase (EC 3.1.3.5) and the uridine nucleosidase (EC 3.2.2.3) have not yet been cloned and remain to be characterized.
